AGORA2 Actinomyces timonensis DSM 23838: Nucleotide salvage pathway
Organism: Actinomyces timonensis DSM 23838
4 reactions and 5 genes.

- Adenine + 5-Phospho-alpha-D-ribose 1-diphosphate => AMP + Diphosphate in the cytosol. Adenine Phosphoribosyltransferase (EC 2.4.2.7, 2.4.2.8), encoded by A1QA_RS0109615. Rhea 16612; KEGG R00190; MetaNetX MNXR95482.
- Guanine + 5-Phospho-alpha-D-ribose 1-diphosphate => GMP + Diphosphate in the cytosol. Guanine Phosphoribosyltransferase (EC 2.4.2.22, 2.4.2.7, 2.4.2.8), encoded by A1QA_RS0102915 or A1QA_RS0104965. Rhea 25427; KEGG R01229; MetaNetX MNXR100409.
- Hypoxanthine + 5-Phospho-alpha-D-ribose 1-diphosphate => IMP + Diphosphate in the cytosol. Hypoxanthine Phosphoribosyltransferase (Hypoxanthine) (EC 2.4.2.8), encoded by A1QA_RS0102915. Rhea 17976; KEGG R01132; MetaNetX MNXR100752.
- 5-Phospho-alpha-D-ribose 1-diphosphate + uracil => Diphosphate + UMP in the cytosol. uracil phosphoribosyltransferase (EC 2.4.2.9), encoded by (A1QA_RS0109305 or A1QA_RS0105820) and A1QA_RS0109305. KEGG R00966; MetaNetX MNXR105142.